Acarbose and validamycin biosynthesis - Gemmatimonas groenlandica
KEGG pathway ggr00525
Organism: Gemmatimonas groenlandica (Prokaryotes > Bacteria > Gemmatimonadota > Gemmatimonas)
The steps and any description are KEGG's general ones. This genome's genes are matched to them by orthology.
Only part of this genome's gene assignments is listed here.
Class: Metabolism > Biosynthesis of other secondary metabolites

Reactions
* dTDP-glucose => dTDP-4-oxo-6-deoxy-D-glucose. dTDP-glucose <=> dTDP-4-oxo-6-deoxy-D-glucose + H2O (R06513, EC 4.2.1.46). Catalysed by dTDP-glucose 4,6-dehydratase: rfbB (HKW67_13245).
